# RNA processing > RNA 3'-end processing > mRNA polyadenylation > Cleavage Factor II (CF-IIm) complex > component Clp1

Organism: Arabidopsis thaliana
Source: MapMan bin assignment (PLAZA 5.0)

Genes assigned to this bin (2):
- CLPS3 (CLP-similar protein 3)
- CLPS5 (CLP1-similar protein 5)

Identifier: 16.3.1.5.1
Parent bin: RNA processing > RNA 3'-end processing > mRNA polyadenylation > Cleavage Factor II (CF-IIm) complex
